One subsystem of Rat-GEM, a genome-scale metabolic model of Rattus norvegicus, version 2.1.0: 8 reactions and 6 genes.

1. L-carnitine to L-carnitine conversion
   L-carnitine [cytosol] + malonyl-carnitine [peroxisome] <=> L-carnitine [peroxisome] + malonyl-carnitine [cytosol]
   Evidence: PMID 14598172, 18406340, 6361812, 8132483, 1735445, 1988962, 2351134, 2355017, 7892212

2. palmitoyl-CoA:L-carnitine O-palmitoyltransferase, EC 2.3.1.21
   CoA + malonyl-carnitine <=> L-carnitine + malonyl-CoA  (peroxisome)
   Genes: Cpt1a or Cpt1c or Cpt1b
   Evidence: PMID 1735445, 1988962, 2355017, 6361812, 7892212

3. carnitine O-acetyltransferase (L-carnitine), EC 2.3.1.-
   L-carnitine [cytosol] + O-acetylcarnitine [peroxisome] <=> L-carnitine [peroxisome] + O-acetylcarnitine [cytosol]
   Genes: Crat
   Evidence: PMID 14598172, 1735445, 18406340, 1988962, 2351134, 2355017, 6361812, 7892212, 8132483

4. Acetyl-CoA:carnitine O-acetyltransferase, EC 2.3.1.7
   CoA + O-acetylcarnitine <=> acetyl-CoA + L-carnitine  (peroxisome)
   Genes: Crat
   Evidence: PMID 2351134, 12562770, 14598172, 6361812, 8132483

5. solute carrier (L-carnitine)
   L-carnitine [cytosol] + L-octanoylcarnitine [peroxisome] <=> L-carnitine [peroxisome] + L-octanoylcarnitine [cytosol]
   Genes: Slc25a20
   Evidence: PMID 14598172, 18406340, 6361812, 8132483, 1735445, 1988962, 2351134, 2355017, 7892212

6. Octanoyl-CoA:L-carnitine O-octanoyltransferase, EC 2.3.1.137
   CoA + L-octanoylcarnitine <=> L-carnitine + octanoyl-CoA  (peroxisome)
   Genes: Crot
   Evidence: PMID 1735445, 1988962, 2355017, 6361812, 7892212

7. solute carrier (L-carnitine)
   L-carnitine [cytosol] + O-propanoylcarnitine [peroxisome] <=> L-carnitine [peroxisome] + O-propanoylcarnitine [cytosol]
   Genes: Slc25a20

8. carnitine O-acetyltransferase (O-propanoylcarnitine), EC 2.3.1.137
   CoA + O-propanoylcarnitine <=> L-carnitine + propanoyl-CoA  (peroxisome)
   Genes: Crat
   Evidence: PMID 2351134, 12562770

Genes: Cpt1a, Cpt1c, Cpt1b, Crat, Slc25a20, Crot

Subsystem: Carnitine shuttle (peroxisomal)